Organism: Gloeocapsopsis dulcis AAB1 = 1H9. Proteins placed by automatic annotation (unreviewed entries).

Sub-pathway: xanthine from guanine
Step 1 of 1: guanine deaminase (EC 3.5.4.3). Genes: BWI75_03865 (A0A6N8FRX8)
  guanine + H2O + H(+) = xanthine + NH4(+) [RHEA:14665]

Pathway: guanine degradation (purine metabolism) in Gloeocapsopsis dulcis AAB1 = 1H9.
